# OB01G16550 targets

Organism: Oryza brachyantha
Source: PlantRegMap
Method: promoter motif matches that lie in conserved elements or pass the FunTFBS conservation filter

Targets with a functional binding site (FunTFBS) (22):
OB08G17360, EPlOBRG00000000561, OB11G14250, OB02G45420, OB01G14720, OB04G18840, OB05G25000, EPlOBRG00000001259, OB03G48880, OB05G16730, OB09G25730, OB09G27000, OB06G22140, OB10G18500, OB01G48440, OB04G12230, OB09G26210, OB03G35080, OB12G11550, OB03G10660, OB09G24630, EPlOBRG00000000910

Targets with a motif in a conserved element (110):
OB03G47590, OB07G26420, OB07G19720, OB04G27500, OB12G23180, OB04G20360, OB01G15500, OB09G21560, OB07G15720, EPlOBRG00000000662, OB08G20370, OB02G17220, OB01G37500, OB12G15410, OB10G26820, OB02G11000, OB03G21210, OB05G24060, OB03G30190, OB06G27210, EPlOBRG00000001708, OB03G40170, OB10G11670, OB01G27290, OB09G24840,
OB02G38900, OB05G23450, OB10G16720, EPlOBRG00000001428, OB09G24560, OB09G20000, OB01G20780, OB01G48230, OB08G25810, OB07G27860, OB03G26340, OB03G11760, OB11G11290, OB03G48480, OB06G11850, OB11G14040, OB04G17120, OB03G18640, OB03G45240, OB05G15620, OB03G40570, OB01G15870, OB03G34800, OB02G31960, OB10G23970,
OB06G32710, OB09G25360, OB09G11370, OB03G25570, OB05G33250, MED4, OB04G17710, OB02G23600, OB08G24710, OB12G24680, OB04G31980, OB09G20330, OB01G48520, EPlOBRG00000002105, OB04G26960, OB10G12350, OB11G22160, EPlOBRG00000001706, EPlOBRG00000000025, OB09G18200, OB08G11040, OB01G40580, OB02G26380, OB11G13260, OB07G10590,
OB03G36170, OB03G46600, OB08G14110, OB08G26680, OB12G17800, OB10G16110, OB06G29090, OB09G12800, OB08G15020, OB07G12180, OB12G26240, OB02G29310, OB04G36390, OB05G10010, OB11G24610, OB05G26810, OB09G22330, OB04G33060, OB01G43450, OB05G35320, OB04G26480, OB12G17560, EPlOBRG00000001704, OB04G24140, OB04G13770,
OB01G24690, OB10G15730, OB06G20500, OB12G11580, OB08G11320, OB07G27750, OB08G14720, EPlOBRG00000000029, OB07G14030, OB05G13390
